Tricarboxylic acid cycle in Laetiporus sulphureus 93-53

Class: Carbohydrate metabolism. Proteins placed by automatic annotation (unreviewed entries).

Sub-pathway: succinate from succinyl-CoA (ligase route)
Step 1 of 1: succinate--CoA ligase (ADP-forming) (EC 6.2.1.5). Genes: LAESUDRAFT_737193 (A0A165DY77), LAESUDRAFT_653678 (A0A165E6Y6)
  succinate + ATP + CoA = succinyl-CoA + ADP + phosphate [RHEA:17661]

Sub-pathway: fumarate from succinate (eukaryal route)
Step 1 of 1: succinate dehydrogenase (EC 1.3.5.1). Genes: LAESUDRAFT_683539 (A0A165CXP7), LAESUDRAFT_734394 (A0A165HDK4)
  a quinone + succinate = fumarate + a quinol [RHEA:40523]
